Fatty Acid Metabolism in Mycobacterium chelonae CCUG 47445
Subsystem of EMBL GEMs Mycobacterium chelonae CCUG 47445, a genome-scale metabolic model of Mycobacterium chelonae CCUG 47445. It holds 11 reactions and 9 genes.
The model file names no subsystems; reactions are grouped by the subsystem or pathway that their identifiers have in BiGG, VMH, KEGG or MetaCyc, so a group may be only a fragment of its pathway.

1. Palmitoyl CoA desaturase  n C160CoA   n C161CoA (DESAT16), EC 1.14.19.1
   H+ + NADPH + O2 + Palmitoyl-CoA (n-C16:0CoA) -> 2 H2O + Hexadecenoyl-CoA (n-C16:1CoA) + NADP+  (cytosol)
   Genes: BB28_RS10530

2. Stearoyl CoA desaturase  n C180CoA   n C181CoA (DESAT18), EC 1.14.19.1
   H+ + NADPH + O2 + Stearoyl-CoA (n-C18:0CoA) -> 2 H2O + NADP+ + Octadecenoyl-CoA (n-C18:1CoA)  (cytosol)
   Genes: BB28_RS05970 or BB28_RS03570

3. FAO10
   ATP + 9 CoA + 7 FAD + 8 H2O + 8 NAD+ + Octadecenoate (n-C18:1) -> 9 Acetyl-CoA + AMP + 7 FADH2 + 8 H+ + 8 NADH + Diphosphate  (cytosol)
   Genes: BB28_RS03880 and BB28_RS03885 and BB28_RS07110 and BB28_RS20660

4. FAO11
   ATP + 8 CoA + 6 FAD + 7 H2O + Hexadecenoate (n-C16:1) + 7 NAD+ -> 8 Acetyl-CoA + AMP + 6 FADH2 + 7 H+ + 7 NADH + Diphosphate  (cytosol)
   Genes: BB28_RS03880 and BB28_RS03885 and BB28_RS07110 and BB28_RS20660

5. Fatty acid oxidation (n-C16:0) (FAO2)
   ATP + 8 CoA + 7 FAD + 7 H2O + Hexadecanoate (n-C16:0) + 7 NAD+ -> 8 Acetyl-CoA + AMP + 7 FADH2 + 7 H+ + 7 NADH + Diphosphate  (cytosol)
   Genes: BB28_RS03880 and BB28_RS03885 and BB28_RS07110 and BB28_RS20660

6. Fatty acid oxidation (octadecanoate) (FAO3)
   ATP + 9 CoA + 8 FAD + 8 H2O + 8 NAD+ + Octadecanoate (n-C18:0) -> 9 Acetyl-CoA + AMP + 8 FADH2 + 8 H+ + 8 NADH + Diphosphate  (cytosol)
   Genes: BB28_RS03880 and BB28_RS03885 and BB28_RS07110 and BB28_RS20660

7. Fatty acid synthase  n C140 (FAS140), EC 2.3.1.85
   Dodecanoate (n-C12:0) + 3 H+ + Malonyl-CoA + 2 NADPH -> CO2 + CoA + H2O + 2 NADP+ + Tetradecanoate (n-C14:0)  (cytosol)
   Genes: BB28_RS05480

8. Fatty acid oxidation (tetradecanoate) (FAO1)
   ATP + 7 CoA + 6 FAD + 6 H2O + 6 NAD+ + Tetradecanoate (n-C14:0) -> 7 Acetyl-CoA + AMP + 6 FADH2 + 6 H+ + 6 NADH + Diphosphate  (cytosol)
   Genes: BB28_RS03880 and BB28_RS03885 and BB28_RS07110 and BB28_RS20660

9. FAS200
   3 H+ + Malonyl-CoA + 2 NADPH + Octadecanoate (n-C18:0) -> CO2 + CoA + H2O + 2 NADP+ + Arachidic acid  (cytosol)

10. Malonyl-CoA Decarboxylase cytoplasmic (MCD), EC 4.1.1.9
   H+ + Malonyl-CoA -> Acetyl-CoA + CO2  (cytosol)
   Genes: BB28_RS15470

11. PLCD
   H2O + Phosphatidyl 1D myo inositol -> 1,2-Diacyl-sn-glycerol (dihexadecanoyl, n-C16:0) + H+ + 1D-myo-Inositol 1-phosphate  (cytosol)